Nucleotide excision repair - Kwoniella dendrophila
KEGG pathway kep03420
Organism: Kwoniella dendrophila (Eukaryotes > Fungi > Basidiomycetes > Tremellomycetes)
Projected from a reference pathway through KEGG orthologs, so not all of it need apply to this organism.
Class: Genetic Information Processing > Replication and repair

[Genes]
* L201_003358 (91094028): cyclin-dependent kinase 7 [K02202; EC 2.7.11.22, 2.7.11.23]
* L201_000784 (91091456): DNA polymerase epsilon subunit 1 [K02324; EC 2.7.7.7]
* L201_006329 (91096998): DNA polymerase epsilon subunit 2 [K02325; EC 2.7.7.7]
* L201_001336 (91092008): DNA polymerase epsilon subunit 3 [K02326; EC 2.7.7.7]
* L201_000655 (91091327): DNA polymerase delta subunit 1 [K02327; EC 2.7.7.7]
* L201_000096 (91090768): DNA polymerase delta subunit 2 [K02328]
* L201_005665 (91096335): DNA-directed RNA polymerase II subunit RPB1 [K03006; EC 2.7.7.6]
* L201_000114 (91090786): DNA-directed RNA polymerases I, II, and III subunit RPABC5 [K03007]
* L201_004993 (91095663): DNA-directed RNA polymerase II subunit RPB11 [K03008]
* L201_003628 (91094298): DNA-directed RNA polymerase II subunit RPB2 [K03010; EC 2.7.7.6]
* L201_005832 (91096502): DNA-directed RNA polymerase II subunit RPB3 [K03011]
* L201_007532 (91098200): DNA-directed RNA polymerase II subunit RPB4 [K03012]
* L201_007140 (91097809): DNA-directed RNA polymerases I, II, and III subunit RPABC1 [K03013]
* L201_007848 (91098516): DNA-directed RNA polymerases I, II, and III subunit RPABC2 [K03014]
* L201_002207 (91092879): DNA-directed RNA polymerase II subunit RPB7 [K03015]
* L201_006661 (91097330): DNA-directed RNA polymerases I, II, and III subunit RPABC3 [K03016]
* L201_004015 (91094685): transcription initiation factor TFIIH subunit 1 [K03141]
* L201_006842 (91097511): transcription initiation factor TFIIH subunit 2 [K03142]
* L201_003301 (91093971): transcription initiation factor TFIIH subunit 4 [K03144]
* L201_003115 (91093786): DNA polymerase delta subunit 3 [K03504]
* L201_002387 (91093059): DNA polymerase delta subunit 4 [K03505]
* L201_006862 (91097531): DNA polymerase epsilon subunit 4 [K03506; EC 2.7.7.7]
* L201_004972 (91095642): E3 ubiquitin-protein ligase RBX1 [K03868; EC 2.3.2.32]
* L201_007460 (91098128): proliferating cell nuclear antigen [K04802]
* L201_006817 (91097486): cyclin H [K06634]
* L201_003689 (91094359): replication factor A1 [K07466]
* L201_006905 (91097574): cullin 4 [K10609]
* L201_007809 (91098477): DNA damage-binding protein 1 [K10610]
* L201_004953 (91095623): replication factor A3 [K10740]
* L201_006647 (91097316): DNA ligase 1 [K10747; EC 6.5.1.1, 6.5.1.6, 6.5.1.7]
* L201_000790 (91091462): replication factor C subunit 1 [K10754]
* L201_002962 (91093633): replication factor C subunit 2/4 [K10755]
* L201_005552 (91096222): replication factor C subunit 2/4 [K10755]
* L201_003200 (91093870): replication factor C subunit 3/5 [K10756]
* L201_004674 (91095344): replication factor C subunit 3/5 [K10756]
* L201_003322 (91093992): xeroderma pigmentosum group C-complementing protein [K10838]
* L201_007175 (91097844): UV excision repair protein RAD23 [K10839]
* L201_005941 (91096611): CDK-activating kinase assembly factor MAT1 [K10842]
* L201_007164 (91097833): DNA excision repair protein ERCC-3 [K10843; EC 5.6.2.4]
* L201_002656 (91093328): DNA excision repair protein ERCC-2 [K10844; EC 5.6.2.3]
* L201_007200 (91097869): TFIIH basal transcription factor complex TTD-A subunit [K10845]
* L201_004183 (91094853): DNA excision repair protein ERCC-5 [K10846]
* L201_005341 (91096011): DNA-repair protein complementing XP-A cells [K10847]
* L201_002401 (91093073): DNA excision repair protein ERCC-4 [K10848; EC 3.1.-.-]
